FZD4
Organism: Macaca mulatta

Ligands in cell-cell communication lists:
- FSTL1: listed by ConnectomeDB2025; inferred from the human pair; PMID 35525270
- MYOC: listed by ConnectomeDB2025; inferred from the human pair; PMID 19188438
- NDP: listed by ConnectomeDB2025; inferred from the human pair; PMID 15035989, 24186977
- TSKU: listed by ConnectomeDB2025; inferred from the human pair; PMID 21856951
- WNT1: listed by ConnectomeDB2025; inferred from the human pair; PMID 28733458
- WNT10B: listed by ConnectomeDB2025; inferred from the human pair; PMID 27458145
- WNT2: listed by ConnectomeDB2025; inferred from the human pair; PMID 18302287
- WNT2B: listed by ConnectomeDB2025; inferred from the human pair; PMID 21856951, 31359032
- WNT3: listed by ConnectomeDB2025; inferred from the human pair; PMID 28733458
- WNT3A: listed by ConnectomeDB2025; inferred from the human pair; PMID 25605717, 27458145, 28733458, 30304675
- WNT4: listed by ConnectomeDB2025; inferred from the human pair; PMID 25605717
- WNT5A: listed by ConnectomeDB2025; inferred from the human pair; PMID 10990458, 25605717, 27458145, 28546512
- WNT5B: listed by ConnectomeDB2025; inferred from the human pair; PMID 25605717
- WNT6: listed by ConnectomeDB2025; inferred from the human pair; PMID 31618077
- WNT7A: listed by ConnectomeDB2025; inferred from the human pair; PMID 27458145, 30304675
- WNT7B: listed by ConnectomeDB2025; inferred from the human pair; PMID 28733458
- WNT8A: listed by ConnectomeDB2025; inferred from the human pair; PMID 28733458
- WNT8B: listed by ConnectomeDB2025; inferred from the human pair; PMID 28733458
- WNT9A: listed by ConnectomeDB2025; inferred from the human pair; PMID 28733458
- WNT9B: listed by ConnectomeDB2025; inferred from the human pair; PMID 28733458